Flp/Tad pili in Dactylosporangium aurantiacum NRRL B-8018

Genome GCF_025264705.1 (Actinomycetota); 3 of 12 orthologous groups present.

- CpaF, Flp/Tad pilus assembly ATPase CpaF/TadA (COG4962): Daura_RS01155 (WP_245635624.1, 388 aa)
- TadB, Flp/Tad pilus assembly platform protein TadB (COG4965): Daura_RS01160 (WP_052387737.1, 408 aa), Daura_RS01165 (WP_081971348.1, 201 aa)
- TadD, Flp/Tad pilus assembly pilotin TadD, contains TPR repeats (COG5010): Daura_RS14750 (WP_033365154.1, 455 aa)
Not found in this genome: CpaA (COG4960), CpaB (COG3745), CpaC (COG4964), CpaE (COG4963), Flp (COG3847), RcpB (COG6008), TadC (COG2064), TadE (COG4961), TadF (COG6007)
